Urea degradation in Botrytis galanthina

Class: Nitrogen metabolism. Proteins placed by automatic annotation (unreviewed entries).

Sub-pathway: CO(2) and NH(3) from urea (urease route)
Step 1 of 1: urease (EC 3.5.1.5). Genes: BGAL_0596g00050 (A0A4S8QJG6)
  urea + 2 H2O + H(+) = hydrogencarbonate + 2 NH4(+) [RHEA:20557]
